L-leucine degradation in Egretta garzetta

Class: Amino-acid degradation. Proteins placed by automatic annotation (unreviewed entries).

Sub-pathway: (S)-3-hydroxy-3-methylglutaryl-CoA from 3-isovaleryl-CoA
Step 1 of 3: isovaleryl-CoA dehydrogenase (EC 1.3.8.4); short-chain acyl-CoA dehydrogenase (EC 1.3.8.1). Genes: Z169_14357 (A0A091K6T5)
  3-methylbutanoyl-CoA + oxidized [electron-transfer flavoprotein] + H(+) = 3-methylbut-2-enoyl-CoA + reduced [electron-transfer flavoprotein] [RHEA:12276]
  hexanoyl-CoA + oxidized [electron-transfer flavoprotein] + H(+) = (2E)-hexenoyl-CoA + reduced [electron-transfer flavoprotein] [RHEA:43464]
  butanoyl-CoA + oxidized [electron-transfer flavoprotein] + H(+) = (2E)-butenoyl-CoA + reduced [electron-transfer flavoprotein] [RHEA:24004]
  pentanoyl-CoA + oxidized [electron-transfer flavoprotein] + H(+) = (2E)-pentenoyl-CoA + reduced [electron-transfer flavoprotein] [RHEA:43456]
